Organism: Equus caballus

Receptors in cell-cell communication lists:
ITGA2B: listed by ConnectomeDB2025; inferred from the human pair; PMID 7543056
ITGAV: listed by ConnectomeDB2025; inferred from the human pair; PMID 7543056
ITGB3: listed by ConnectomeDB2025; inferred from the human pair; PMID 10848816, 7543056

Ligand: FBLN2